Citrate cycle (TCA cycle) - Ipomoea triloba (trilobed morning glory)
KEGG pathway itr00020
Organism: Ipomoea triloba (trilobed morning glory) (Eukaryotes > Plants > Eudicots > Morning-glory family)
Derived from the reference map by orthology, which does not show that the pathway is active here.
Class: Metabolism > Carbohydrate metabolism

The citrate cycle (TCA cycle, Krebs cycle) is an important aerobic pathway for the final steps of the oxidation of carbohydrates and fatty acids. The cycle starts with acetyl-CoA, the activated form of acetate, derived from glycolysis and pyruvate oxidation for carbohydrates and from beta oxidation of fatty acids. The two-carbon acetyl group in acetyl-CoA is transferred to the four-carbon compound of oxaloacetate to form the six-carbon compound of citrate. In a series of reactions two carbons in citrate are oxidized to CO2 and the reaction pathway supplies NADH for use in the oxidative phosphorylation and other metabolic processes. The pathway also supplies important precursor metabolites including 2-oxoglutarate. At the end of the cycle the remaining four-carbon part is transformed back to oxaloacetate. According to the genome sequence data, many organisms seem to lack genes for the full cycle, but contain genes for specific segments.

Citrate cycle, first carbon oxidation, oxaloacetate => 2-oxoglutarate (module M00010, complete in this genome):
Step 1: Oxaloacetate + Acetyl-CoA <=> Citrate. Citrate + CoA <=> Acetyl-CoA + H2O + Oxaloacetate (R00351, EC 2.3.3.1). Catalysed by citrate synthase: 116016694, 115996374, 116011431.
Step 2: Citrate <=> Isocitrate. Citrate <=> cis-Aconitate + H2O (R01325, EC 4.2.1.3). Catalysed by aconitate hydratase: 116003959, 115996856. Then: Isocitrate <=> cis-Aconitate + H2O (R01900, EC 4.2.1.3). Catalysed by aconitate hydratase: 116003959, 115996856. Alternatively: Citrate <=> Isocitrate (R01324, EC 4.2.1.3). Catalysed by aconitate hydratase: 116003959, 115996856.
Step 3: Isocitrate => 2-Oxoglutarate. Isocitrate + NADP+ <=> Oxalosuccinate + NADPH + H+ (R01899, EC 1.1.1.42). Catalysed by isocitrate dehydrogenase: 116020277, 116020613, 116013622, 115999269. Then: Oxalosuccinate <=> 2-Oxoglutarate + CO2 (R00268, EC 1.1.1.42). Catalysed by isocitrate dehydrogenase: 116020277, 116020613, 116013622, 115999269. Alternatively: Isocitrate + NADP+ <=> 2-Oxoglutarate + CO2 + NADPH + H+ (R00267, EC 1.1.1.42). Catalysed by isocitrate dehydrogenase: 116020277, 116020613, 116013622, 115999269. Alternatively: Isocitrate + NAD+ <=> 2-Oxoglutarate + CO2 + NADH + H+ (R00709, EC 1.1.1.41). Catalysed by isocitrate dehydrogenase (NAD+): 116022519, 116013559, 116027265, 116001219.

Pyruvate oxidation, pyruvate => acetyl-CoA (module M00307, complete in this genome):
Step 1: Pyruvate + Thiamin diphosphate => 2-(alpha-Hydroxyethyl)thiamine diphosphate. Pyruvate + Thiamin diphosphate <=> 2-(alpha-Hydroxyethyl)thiamine diphosphate + CO2 (R00014, EC 1.2.4.1). Catalysed by pyruvate dehydrogenase E1 component subunit alpha: 116004898, 115996985, 116025781; pyruvate dehydrogenase E1 component subunit beta: 116031563, 116032624, 116009968, 115996500.
Step 2: 2-(alpha-Hydroxyethyl)thiamine diphosphate + Enzyme N6-(lipoyl)lysine <=> [Dihydrolipoyllysine-residue acetyltransferase] S-acetyldihydrolipoyllysine + Thiamin diphosphate (R03270, EC 1.2.4.1). Catalysed by pyruvate dehydrogenase E1 component subunit alpha: 116004898, 115996985, 116025781; pyruvate dehydrogenase E1 component subunit beta: 116031563, 116032624, 116009968, 115996500.
Step 3: [Dihydrolipoyllysine-residue acetyltransferase] S-acetyldihydrolipoyllysine <=> Acetyl-CoA + Enzyme N6-(dihydrolipoyl)lysine. Acetyl-CoA + Enzyme N6-(dihydrolipoyl)lysine <=> CoA + [Dihydrolipoyllysine-residue acetyltransferase] S-acetyldihydrolipoyllysine (R02569, EC 2.3.1.12). Catalysed by pyruvate dehydrogenase E2 component (dihydrolipoyllysine-residue acetyltransferase): 116019526, 116021173, 116010478, 115997378, 116025875.
* Alternative to steps 1-3: Pyruvate => Acetyl-CoA. Pyruvate + CoA + NAD+ <=> Acetyl-CoA + CO2 + NADH + H+ (R00209, EC 1.2.1.104). Catalysed by pyruvate dehydrogenase E1 component subunit alpha: 116004898, 115996985, 116025781; pyruvate dehydrogenase E1 component subunit beta: 116031563, 116032624, 116009968, 115996500; dihydrolipoyl dehydrogenase: 116002050, 116002052, 116002053, 116033581, 116007436, 116028016, 116001576, 116001578; pyruvate dehydrogenase E2 component (dihydrolipoyllysine-residue acetyltransferase): 116019526, 116021173, 116010478, 115997378, 116025875.
Step 4: Enzyme N6-(dihydrolipoyl)lysine <=> Enzyme N6-(lipoyl)lysine. Enzyme N6-(dihydrolipoyl)lysine + NAD+ <=> Enzyme N6-(lipoyl)lysine + NADH + H+ (R07618, EC 1.8.1.4). Catalysed by dihydrolipoyl dehydrogenase: 116002050, 116002052, 116002053, 116033581, 116007436, 116028016, 116001576, 116001578.

Citrate cycle (TCA cycle, Krebs cycle) (module M00009, partly present):
Step 1: Acetyl-CoA + Oxaloacetate <=> Citrate. Reaction R00351 (116016694, 115996374, 116011431), as in step 1 of module M00010.
Step 2: Citrate <=> Isocitrate. Reaction R01325 (116003959, 115996856), as in step 2 of module M00010. Then: Reaction R01900 (116003959, 115996856), as in step 2 of module M00010. Alternatively: Reaction R01324 (116003959, 115996856), as in step 2 of module M00010.
Step 3: Isocitrate => 2-Oxoglutarate. Reaction R01899 (116020277, 116020613, 116013622, 115999269), as in step 3 of module M00010. Then: Reaction R00268 (116020277, 116020613, 116013622, 115999269), as in step 3 of module M00010. Alternatively: Reaction R00267 (116020277, 116020613, 116013622, 115999269), as in step 3 of module M00010. Alternatively: Reaction R00709 (116022519, 116013559, 116027265, 116001219), as in step 3 of module M00010.
Step 4: 2-Oxoglutarate + Enzyme N6-(lipoyl)lysine => [Dihydrolipoyllysine-residue succinyltransferase] S-succinyldihydrolipoyllysine. 2-Oxoglutarate + Thiamin diphosphate <=> 3-Carboxy-1-hydroxypropyl-ThPP + CO2 (R00621, EC 1.2.4.2). Catalysed by 2-oxoglutarate dehydrogenase E1 component: 116001947, 116019355, 116013989. Then: 3-Carboxy-1-hydroxypropyl-ThPP + Enzyme N6-(lipoyl)lysine <=> [Dihydrolipoyllysine-residue succinyltransferase] S-succinyldihydrolipoyllysine + Thiamin diphosphate (R03316, EC 1.2.4.2). Catalysed by 2-oxoglutarate dehydrogenase E1 component: 116001947, 116019355, 116013989. Alternatively: 2-Oxoglutarate + Enzyme N6-(lipoyl)lysine <=> [Dihydrolipoyllysine-residue succinyltransferase] S-succinyldihydrolipoyllysine + CO2 (R01700, EC 1.2.4.2). Catalysed by 2-oxoglutarate dehydrogenase E1 component: 116001947, 116019355, 116013989.
Step 5: [Dihydrolipoyllysine-residue succinyltransferase] S-succinyldihydrolipoyllysine <=> Succinyl-CoA + Enzyme N6-(dihydrolipoyl)lysine. Succinyl-CoA + Enzyme N6-(dihydrolipoyl)lysine <=> CoA + [Dihydrolipoyllysine-residue succinyltransferase] S-succinyldihydrolipoyllysine (R02570, EC 2.3.1.61). Catalysed by 2-oxoglutarate dehydrogenase E2 component (dihydrolipoamide succinyltransferase): 116004842, 116022967.
Step 6: Enzyme N6-(dihydrolipoyl)lysine <=> Enzyme N6-(lipoyl)lysine. Reaction R07618 (116002050, 116002052, 116002053, 116033581, 116007436, 116028016, 116001576, 116001578), as in step 4 of module M00307.
Step 7: Succinyl-CoA <=> Succinate. GTP + Succinate + CoA <=> GDP + Orthophosphate + Succinyl-CoA (R00432, EC 6.2.1.4). Catalysed by succinyl-CoA synthetase alpha subunit: 115995605, 116014380, 116016297; succinyl-CoA synthetase beta subunit: 116025766, 116014957. Alternatively: ITP + Succinate + CoA <=> IDP + Orthophosphate + Succinyl-CoA (R00727, EC 6.2.1.4). Catalysed by succinyl-CoA synthetase alpha subunit: 115995605, 116014380, 116016297; succinyl-CoA synthetase beta subunit: 116025766, 116014957.
Step 8: Succinate <=> Fumarate. Quinone + Succinate <=> Hydroquinone + Fumarate (R02164, EC 1.3.5.1). Catalysed by succinate dehydrogenase (ubiquinone) flavoprotein subunit: 116020961, 116013416; succinate dehydrogenase (ubiquinone) iron-sulfur subunit: 116019546, 116013511, 116013643; succinate dehydrogenase (ubiquinone) cytochrome b560 subunit: 116024573.
Step 9: Fumarate <=> (S)-Malate. (S)-Malate <=> Fumarate + H2O (R01082, EC 4.2.1.2). Catalysed by fumarate hydratase, class II: 116005227.
Step 10: (S)-Malate <=> Oxaloacetate. (S)-Malate + NAD+ <=> Oxaloacetate + NADH + H+ (R00342, EC 1.1.1.37). Catalysed by malate dehydrogenase: 116002468, 116017417; malate dehydrogenase: 116032052, 116033465, 116009870, 116022995, 116011302, 116011325, 116000426.

Further reactions:
* Acetyl-CoA + Oxaloacetate <=> Citrate. ATP + Citrate + CoA <=> ADP + Orthophosphate + Acetyl-CoA + Oxaloacetate (R00352, EC 2.3.3.8). Catalysed by ATP citrate (pro-S)-lyase: 116002187, 116030863, 116031345, 116025737, 116027765.
* Oxaloacetate => Phosphoenolpyruvate. ATP + Oxaloacetate <=> ADP + Phosphoenolpyruvate + CO2 (R00341, EC 4.1.1.49). Catalysed by phosphoenolpyruvate carboxykinase (ATP): 116022085, 115999893.

Compounds on the reference map, across all species:
Pyruvate; Acetyl-CoA; 2-Oxoglutarate; Oxaloacetate; Succinate; Thiamin diphosphate; Phosphoenolpyruvate; Succinyl-CoA; Fumarate; (S)-Malate; Citrate; Isocitrate; cis-Aconitate; 2-(alpha-Hydroxyethyl)thiamine diphosphate; Oxalosuccinate; 3-Carboxy-1-hydroxypropyl-ThPP; Enzyme N6-(lipoyl)lysine; Enzyme N6-(dihydrolipoyl)lysine; [Dihydrolipoyllysine-residue succinyltransferase] S-succinyldihydrolipoyllysine; [Dihydrolipoyllysine-residue acetyltransferase] S-acetyldihydrolipoyllysine

Modules complete in this genome:
* Citrate cycle, first carbon oxidation, oxaloacetate => 2-oxoglutarate (M00010)
* Gluconeogenesis, oxaloacetate => fructose-6P (M00003)
* Pyruvate oxidation, pyruvate => acetyl-CoA (M00307)

Related pathways:
* Glycolysis / Gluconeogenesis; Ascorbate and aldarate metabolism; Fatty acid biosynthesis; Fatty acid elongation; Fatty acid degradation; Oxidative phosphorylation; Arginine biosynthesis; Alanine, aspartate and glutamate metabolism; Valine, leucine and isoleucine degradation; Tyrosine metabolism; D-Amino acid metabolism; Glyoxylate and dicarboxylate metabolism
